Organism: Oryza glaberrima. PlantSEED functional roles with their genes and reactions; genes were assigned by protein similarity to curated Arabidopsis enzymes.

2-keto-3-deoxy-D-arabino-heptulosonate-7-phosphate synthase II (EC 2.5.1.54)
  genes: LOC127766968 (ORGLA03G0186600), ORGLA06G0246100, ORGLA07G0175200, LOC127781807 (ORGLA08G0161000), ORGLA10G0165300
  H2O + Phosphoenolpyruvate + D-Erythrose4-phosphate => Phosphate + DAHP
3-dehydroquinate synthase (EC 4.2.3.4)
  genes: LOC127784852 (ORGLA09G0141900)
  DAHP => Phosphate + 5-Dehydroquinate
3-dehydroquinate dehydratase I (EC 4.2.1.10)
  genes: LOC127760255 (ORGLA01G0131000), ORGLA01G0131100, ORGLA01G0135300, ORGLA12G0126100
  5-Dehydroquinate <=> H2O + 3-Dehydroshikimate
Shikimate 5-dehydrogenase I alpha (EC 1.1.1.25)
  genes: LOC127760255 (ORGLA01G0131000), ORGLA01G0131100, ORGLA01G0135300, ORGLA12G0126100
  NADP + Shikimate <=> NADPH + H+ + 3-Dehydroshikimate
5-Enolpyruvylshikimate-3-phosphate synthase (EC 2.5.1.19)
  genes: LOC127776849 (ORGLA06G0021400)
  Phosphoenolpyruvate + 3-phosphoshikimate <=> Phosphate + 5-O--1-Carboxyvinyl-3-phosphoshikimate
Chorismate synthase (EC 4.2.3.5)
  genes: LOC127766514 (ORGLA03G0105500)
  5-O--1-Carboxyvinyl-3-phosphoshikimate => Phosphate + Chorismate

PlantSEED subsystem: Chorismate biosynthesis.
Class: Amino acids
MetaCyc pathways covered: chorismate biosynthesis I; chorismate biosynthesis from 3-dehydroquinate